Lipid metabolism > fatty acid biosynthesis > fatty acid desaturation > electron supply
Petunia axillaris, MapMan bin assignment (PLAZA 5.0)

Identifier: 5.1.7.1
Parent bin: Lipid metabolism > fatty acid biosynthesis > fatty acid desaturation
Child terms with annotated genes: Lipid metabolism > fatty acid biosynthesis > fatty acid desaturation > electron supply > NADH:cytochrome-b5 reductase (CBR1) (1); Lipid metabolism > fatty acid biosynthesis > fatty acid desaturation > electron supply > cytochrome electron shuttle hemoprotein (Cyt-b5) (9)

Lipid metabolism > fatty acid biosynthesis > fatty acid desaturation > electron supply > NADH:cytochrome-b5 reductase (CBR1) (1):
Peaxi162Scf00575g00039

Lipid metabolism > fatty acid biosynthesis > fatty acid desaturation > electron supply > cytochrome electron shuttle hemoprotein (Cyt-b5) (9):
Peaxi162Scf00740g00422, Peaxi162Scf00856g00324, Peaxi162Scf00081g01223, Peaxi162Scf00107g02024, Peaxi162Scf00938g00429, Peaxi162Scf00175g00523, Peaxi162Scf00517g00625, Peaxi162Scf00767g00022, Peaxi162Scf00618g10022
